Organism: Aquipseudomonas alcaligenes NBRC 14159. Proteins placed by automatic annotation (unreviewed entries).

Sub-pathway: D-glycero-alpha-D-manno-heptose 7-phosphate and D-glycero-beta-D-manno-heptose 7-phosphate from sedoheptulose 7-phosphate
Step 1 of 1: D-sedoheptulose-7-phosphate isomerase (EC 5.3.1.28). Genes: gmhA (PA6_020_00770, U3B044)
  2 D-sedoheptulose 7-phosphate = D-glycero-alpha-D-manno-heptose 7-phosphate + D-glycero-beta-D-manno-heptose 7-phosphate [RHEA:27489]

Pathway: D-glycero-D-manno-heptose 7-phosphate biosynthesis (carbohydrate biosynthesis) in Aquipseudomonas alcaligenes NBRC 14159.
